Two-component system - Sphingopyxis fribergensis
KEGG pathway sphk02020
Organism: Sphingopyxis fribergensis (Prokaryotes > Bacteria > Alphaproteobacteria > Sphingopyxis)
Projected from a reference pathway through KEGG orthologs, so not all of it need apply to this organism.
Class: Environmental Information Processing > Signal transduction

## Interactions and regulation (reference wiring, genes placed by orthology)
* Orthophosphate is linked to SKP52_09515 [phoR] (relation type not given).
* SKP52_09515 [phoR] activates phoB by phosphorylation.
* Potassium cation activates SKP52_16045 [kdpD].
* SKP52_16045 [kdpD] activates SKP52_16040 [kdpE] by phosphorylation.
* SKP52_16040 [kdpE] induces expression of kdpA, kdpB and kdpC.
* glnD activates SKP52_17905 [glnB].
* SKP52_17905 [glnB] activates SKP52_08685 [glnL].
* SKP52_08685 [glnL] activates ntrC by phosphorylation.
* ntrC induces expression of glnA/SKP52_09540 [glnA]/SKP52_09555 [glnA].
* Nitrogen is linked to SKP52_08685 [glnL] and SKP52_08695 [ntrY] (relation type not given).
* SKP52_08695 [ntrY] activates ntrX by phosphorylation.
* Succinate/(S)-Malate/L-Aspartate is linked to SKP52_06245 [dctB] (relation type not given).
* SKP52_06245 [dctB] activates dctD by phosphorylation.
* dctD induces expression of dctA.
* SKP52_18400 [chvG] activates chvI by phosphorylation.
* The complex of SKP52_12535 [cheA] + SKP52_15565 [mcp] + SKP52_12530 [cheW] activates SKP52_12525 [cheY] and SKP52_12520 [cheB] by phosphorylation.
* SKP52_12520 [cheB] inhibits SKP52_15565 [mcp] by demethylation.
* SKP52_12515 [cheR] activates SKP52_15565 [mcp] by methylation.
* SKP52_21135 [divK] indirectly inhibits SKP52_12460 [cckA].
* SKP52_12460 [cckA] activates SKP52_12540 [chpT] by phosphorylation.
* SKP52_12540 [chpT] inhibits SKP52_08325 [cpdR] by phosphorylation.
* SKP52_12540 [chpT] activates ctrA by phosphorylation.
* Oxygen is linked to SKP52_22520 [fixL] group (SKP52_22520 [fixL], SKP52_05675 [fixL], SKP52_13230 [fixL], SKP52_06335 [fixL]) (relation type not given).
* SKP52_22520 [fixL] group activates SKP52_05680 [fixJ] group (SKP52_05680 [fixJ], SKP52_06330 [fixJ], SKP52_22525 [fixJ], SKP52_08030 [fixJ], SKP52_21455 [fixJ]) by phosphorylation.
* SKP52_05680 [fixJ] group induces expression of SKP52_16140 [fixK].
* SKP52_11450 [regB] activates SKP52_11445 [regA] by phosphorylation.
* SKP52_11445 [regA] induces expression of SKP52_15915 [CYC]/SKP52_04755 [CYC]/SKP52_04760 [CYC], SKP52_07770 [UQCRFS1], petB1/petB2, SKP52_07780 [CYC1], fixN, SKP52_05715 [ccoO], SKP52_05720 [ccoQ], ccoP, SKP52_11130 [cydA] and SKP52_11135 [cydB].
* SKP52_19730 [flgM] inhibits SKP52_19750 [fliA].

## Genes
* SKP52_09515: sensor signal transduction histidine kinase [K07636; EC 2.7.13.3]
* phoB (SKP52_07240): Phosphate regulon transcriptional regulatory protein PhoB [K07657]
* SKP52_17050: alkaline phosphatase, putative [K01113; EC 3.1.3.1]
* phoD (SKP52_10830): Alkaline phosphatase D [K01113; EC 3.1.3.1]
* SKP52_07265: phosphate binding protein [K02040]
* SKP52_00505: peptidase S1C, Do [K04771; EC 3.4.21.107]
* SKP52_22850: putative copper efflux system periplasmic protein CusF [K07810]
* cusB (SKP52_22860): Cation efflux system protein CusB [K07798]
* cusA (SKP52_22855): Cation efflux system protein CusA [K07787]
* SKP52_19565: flagellin-like protein [K02406]
* SKP52_19750: RNA polymerase subunit sigma 28 [K02405]
* SKP52_19665: flagellar motor protein MotA [K02556]
* SKP52_16045: osmosensitive K+ channel histidine kinase [K07646; EC 2.7.13.3]
* SKP52_16040: response regulator with CheY-like receiver domain and winged-helix DNA-binding domain [K07667]
* kdpA (SKP52_16060): Potassium-transporting ATPase A chain [K01546]
* kdpB (SKP52_16055): Potassium-transporting ATPase B chain [K01547; EC 7.2.2.6]
* kdpC (SKP52_16050): Potassium-transporting ATPase C chain [K01548]
* ctaA (SKP52_03225): Heme A synthase [K02259; EC 1.17.99.9]
* dnaA (SKP52_00005): Chromosomal replication initiator protein DnaA [K02313]
* SKP52_18400: sensor signal transduction histidine kinase [K14980; EC 2.7.13.3]
* chvI (SKP52_18395): Transcriptional regulatory protein ChvI [K14981]
* SKP52_15995: hypothetical protein [K18353]
* SKP52_10305: citryl-CoA lyase [K01644; EC 4.1.3.34]
* SKP52_07315: response regulator receiver protein [K08083]
* SKP52_17355: beta-lactamase [K01467; EC 3.5.2.6]
* SKP52_03580: hypothetical protein [K07346]
* SKP52_03585: Putative secreted protein [K07347]
* SKP52_16185: Putative membrane protein [K02651]
* SKP52_16190: Putative membrane protein [K02651]
* SKP52_09475: Flp pilus assembly CpaB [K02279]
* SKP52_09480: type II and III secretion system protein [K02280]
* SKP52_09490: response regulator receiver protein [K02282]
* SKP52_18545: type II secretion system protein E [K02283; EC 7.4.2.8]
* SKP52_09495: type II secretion system protein [K12510]
* SKP52_09500: type II secretion system protein [K12511]
* SKP52_09675: hypothetical protein [K27080]
* glnD (SKP52_21065): [Protein-PII] uridylyltransferase [K00990; EC 2.7.7.59]
* SKP52_17905: nitrogen regulatory protein P-II [K04751]
* SKP52_08685: signal transduction histidine kinase, nitrogen specific, NtrB [K07708; EC 2.7.13.3]
* ntrC (SKP52_08690): Nitrogen assimilation regulatory protein [K07712]
* glnA (SKP52_17910): Glutamine synthetase 1 [K01915; EC 6.3.1.2]
* SKP52_09540: glutamate-ammonia ligase [K01915; EC 6.3.1.2]
* SKP52_09555: glutamate-ammonia ligase [K01915; EC 6.3.1.2]
* SKP52_08695: multi-sensor signal transduction histidine kinase [K13598; EC 2.7.13.3]
* ntrX (SKP52_08700): Nitrogen assimilation regulatory protein NtrX [K13599]
* SKP52_16255: acetyl-CoA acetyltransferase [K00626; EC 2.3.1.9]
* SKP52_08800: acetyl-CoA acetyltransferase [K00626; EC 2.3.1.9]
* fadA1 (SKP52_02120): 3-ketoacyl-CoA thiolase [K00626; EC 2.3.1.9]
* SKP52_12800: acetyl-CoA acetyltransferase [K00626; EC 2.3.1.9]
* SKP52_12805: Acetyl-CoA C-acyltransferase [K00626; EC 2.3.1.9]
* thlA (SKP52_11160): Acetyl-CoA acetyltransferase [K00626; EC 2.3.1.9]
* phaA (SKP52_19815): Acetyl-CoA acetyltransferase [K00626; EC 2.3.1.9]
* fadA2 (SKP52_03120): 3-ketoacyl-CoA thiolase [K00626; EC 2.3.1.9]
* SKP52_06245: sensor signal transduction histidine kinase [K10125; EC 2.7.13.3]
* dctD (SKP52_06240): C4-dicarboxylate transport transcriptional regulatory protein DctD [K10126]
* dctA (SKP52_06250): C4-dicarboxylate transport protein [K11103]
* rpoN2 (SKP52_21185): RNA polymerase sigma-54 factor 2 [K03092]
* SKP52_12515: chemotaxis protein CheR [K00575; EC 2.1.1.80]
* SKP52_15565: methyl-accepting chemotaxis sensory transducer [K03406]
* SKP52_12530: CheW protein [K03408]
* SKP52_12535: CheA signal transduction histidine kinase [K03407; EC 2.7.13.3]
* SKP52_12525: response regulator receiver protein [K03413]
* SKP52_12520: response regulator receiver modulated CheB methylesterase [K03412; EC 3.1.1.61, 3.5.1.44]
* SKP52_21135: response regulator receiver protein [K11443]
* SKP52_12460: periplasmic sensor hybrid histidine kinase [K13587; EC 2.7.13.3]
* SKP52_12540: hypothetical protein [K13588]
* ctrA (SKP52_17250): Cell cycle transcriptional regulator CtrA [K13584]
* SKP52_08325: response regulator receiver protein [K13589]
* SKP52_22520: two-component system sensor histidine kinase [K14986; EC 2.7.13.3]
* SKP52_05675: two-component system sensor histidine kinase [K14986; EC 2.7.13.3]
* SKP52_13230: PAS domain S-box [K14986; EC 2.7.13.3]
* SKP52_06335: hypothetical protein [K14986; EC 2.7.13.3]
* SKP52_05680: LuxR family two component transcriptional regulator [K14987]
* SKP52_06330: hypothetical protein [K14987]
* SKP52_22525: LuxR family two component transcriptional regulator [K14987]
* SKP52_08030: hypothetical protein [K14987]
* SKP52_21455: LuxR family transcriptional regulator [K14987]
* SKP52_16140: hypothetical protein [K15861]
* SKP52_19655: sigma-54 dependent transcriptional regulator [K10941]
* SKP52_14275: hypothetical protein [K10914]
* SKP52_14370: hypothetical protein [K10914]
* SKP52_09205: Crp/FNR family transcriptional regulator [K10914]
* SKP52_03455: cyclic nucleotide-binding protein [K10914]
* glsA (SKP52_21385): Glutaminase [K01425; EC 3.5.1.2]
* SKP52_11450: sensor signal transduction histidine kinase [K15011; EC 2.7.13.3]
* SKP52_11445: response regulator receiver protein [K15012]
* SKP52_07770: ubiquinol-cytochrome c reductase, iron-sulfur subunit [K00411; EC 7.1.1.8]
* petB1 (SKP52_07775): Cytochrome b [K00412]
* petB2 (SKP52_08010): Cytochrome b [K00412]
* SKP52_07780: cytochrome c1 [K00413]
* SKP52_15915: hypothetical protein [K08738]
* SKP52_04755: cytochrome c, class I [K08738]
* SKP52_04760: cytochrome c, class I [K08738]
* fixN (SKP52_05710): Cytochrome c oxidase subunit 1 [K00404; EC 7.1.1.9]
* SKP52_05715: cbb3-type cytochrome c oxidase subunit II [K00405]
* SKP52_05720: Putative membrane protein [K00407]
* ccoP (SKP52_05725): Cbb3-type cytochrome c oxidase subunit CcoP [K00406]
* SKP52_11130: cytochrome bd ubiquinol oxidase subunit I [K00425; EC 7.1.1.7]
* SKP52_11135: cytochrome d ubiquinol oxidase, subunit II [K00426; EC 7.1.1.7]
* SKP52_00265: Type I secretion outer membrane protein, TolC [K12340]
* SKP52_15980: polysaccharide export periplasmic protein [K01991]
* SKP52_10605: polysaccharide export protein [K01991]
* SKP52_15145: polysaccharide export protein [K01991]
* SKP52_22155: polysaccharide biosynthesis/export protein [K01991]
* SKP52_21935: protein tyrosine phosphatase [K25307; EC 3.1.3.48]
* epsC (SKP52_10615): Putative UDP-N-acetylglucosamine 2-epimerase [K01791; EC 5.1.3.14]
* epsD (SKP52_10620): NDP-N-acetyl-D-galactosaminuronic acid dehydrogenase [K02472; EC 1.1.1.336]
* SKP52_07890: cellulase [K01179; EC 3.2.1.4]
* SKP52_11255: endoglucanase [K01179; EC 3.2.1.4]
* SKP52_08080: anti-FecI sigma factor FecR [K07165]
* SKP52_08135: Putative membrane protein [K07165]
* SKP52_21710: hypothetical protein [K07165]
* SKP52_21730: anti-FecI sigma factor FecR [K07165]
* SKP52_21745: fecR family protein [K07165]
* SKP52_20210: Conserved Putative membrane protein [K07165]
* SKP52_01400: putative anti-sigma factor [K07165]
* SKP52_05870: hypothetical protein [K07165]
* SKP52_23115: hypothetical protein [K07165]
* SKP52_09645: putative FecR protein [K07165]
* SKP52_13915: putative FecR protein [K07165]
* SKP52_07975: hypothetical protein [K07165]
* SKP52_10930: Fe2+-dicitrate sensor, membrane component [K07165]
* SKP52_24260: hypothetical protein [K07165]
* SKP52_19730: hypothetical protein [K02398]
